# Cell division > plastid division > thylakoid organisation > thylakoid biogenesis factor (ANU10)

Organism: Beta vulgaris subsp. vulgaris
Source: MapMan bin assignment (MapMan store resource 534)

Genes assigned to this bin (1):
- bv8_182320_drtj

Identifier: 13.5.3.7
Parent bin: Cell division > plastid division > thylakoid organisation
